Organism: Glycine max
Source: MapMan bin assignment (MapMan store resource 533)

Genes assigned to this bin (28):
- glyma.01g037000
- glyma.02g027700
- glyma.02g028300
- glyma.02g028500
- glyma.03g117700
- LOC100776699 (metalloendoproteinase 1)
- LOC100779298 (metalloendoproteinase 5-MMP)
- LOC100781237 (metalloendoproteinase 4-MMP)
- LOC100781471 (metalloendoproteinase 3-MMP)
- LOC100782021 (metalloendoproteinase 2-MMP)
- LOC100782143 (metalloendoproteinase 2-MMP)
- LOC100782377 (metalloendoproteinase 5-MMP)
- LOC100783096 (metalloendoproteinase 5-MMP)
- LOC100784544 (metalloendoproteinase 2-MMP)
- LOC100786104 (metalloendoproteinase 5-MMP)
- LOC100794001 (metalloendoproteinase 4-MMP)
- LOC100801104 (metalloendoproteinase 1)
- LOC100801327 (metalloendoproteinase 1)
- LOC100801869 (metalloendoproteinase 5-MMP)
- LOC100802398 (metalloendoproteinase 5-MMP)
- LOC100803218 (metalloendoproteinase 5-MMP)
- LOC100805716 (metalloendoproteinase 5-MMP)
- LOC100812714 (metalloendoproteinase 1-MMP)
- LOC100814809 (metalloendoproteinase 5-MMP)
- LOC100820140 (putative metalloendoproteinase)
- MMP2 (matrix metalloproteinase MMP2)
- SLTI114 (matrix metalloproteinase)
- SMEP1 (metalloproteinase)

MapMan bin: Protein homeostasis > proteolysis > metallopeptidase activities > M10-class metalloprotease (Matrixin)
Identifier: 19.4.5.3
Parent bin: Protein homeostasis > proteolysis > metallopeptidase activities
